Carbon fixation pathways in prokaryotes - Thalassotalea nanhaiensis
KEGG pathway tnn00720
Organism: Thalassotalea nanhaiensis (Prokaryotes > Bacteria > other Gammaproteobacteria > Thalassotalea)
Genes are placed on KEGG's reference pathway by orthology. The organism may not use every step.
Only part of this genome's gene assignments is listed here.
Class: Metabolism > Energy metabolism

Reactions
- Acetyl-CoA => Malonyl-CoA. ATP + Acetyl-CoA + HCO3- <=> ADP + Orthophosphate + Malonyl-CoA (R00742, EC 6.4.1.2). Catalysed by acetyl-CoA carboxylase, biotin carboxylase subunit: accC (RI845_02715); acetyl-CoA carboxylase carboxyl transferase subunit beta: accD (RI845_13090); acetyl-CoA carboxylase biotin carboxyl carrier protein: accB (RI845_02720).
- Succinate <=> Fumarate. Quinone + Succinate <=> Hydroquinone + Fumarate (R02164, EC 1.3.5.1). Catalysed by succinate dehydrogenase flavoprotein subunit: sdhA (RI845_08440); succinate dehydrogenase cytochrome b subunit: sdhC (RI845_08430); succinate dehydrogenase membrane anchor subunit: sdhD (RI845_08435).
- L-erythro-3-Methylmalyl-CoA => 2-Methylfumaryl-CoA. L-erythro-3-Methylmalyl-CoA <=> 2-Methylfumaryl-CoA + H2O (R05076, EC 4.2.1.148). Catalysed by 2-methylfumaryl-CoA hydratase: RI845_01140.
- Acetoacetyl-CoA => Acetyl-CoA. 2 Acetyl-CoA <=> CoA + Acetoacetyl-CoA (R00238, EC 2.3.1.9). Catalysed by acetyl-CoA C-acetyltransferase: RI845_06995.
- Pyruvate => Phosphoenolpyruvate. ATP + Pyruvate + H2O <=> AMP + Phosphoenolpyruvate + Orthophosphate (R00199, EC 2.7.9.2). Catalysed by pyruvate, water dikinase: ppsA (RI845_09080).
- Oxaloacetate => (S)-Malate. (S)-Malate + NAD+ <=> Oxaloacetate + NADH + H+ (R00342, EC 1.1.1.37). Catalysed by malate dehydrogenase: mdh (RI845_03950).
- Succinate => Succinyl-CoA. ATP + Succinate + CoA <=> ADP + Orthophosphate + Succinyl-CoA (R00405, EC 6.2.1.5). Catalysed by succinyl-CoA synthetase alpha subunit: sucD (RI845_08475); succinyl-CoA synthetase beta subunit: sucC (RI845_08470).
- Isocitrate => cis-Aconitate. Isocitrate <=> cis-Aconitate + H2O (R01900, EC 4.2.1.3). Catalysed by aconitate hydratase 2 / 2-methylisocitrate dehydratase: acnB (RI845_16100).
- cis-Aconitate => Citrate. Citrate <=> cis-Aconitate + H2O (R01325, EC 4.2.1.3). Catalysed by aconitate hydratase 2 / 2-methylisocitrate dehydratase: acnB.
- 10-Formyltetrahydrofolate => 5,10-Methenyltetrahydrofolate. 5,10-Methenyltetrahydrofolate + H2O <=> 10-Formyltetrahydrofolate + H+ (R01655, EC 3.5.4.9). Catalysed by methylenetetrahydrofolate dehydrogenase (NADP+) / methenyltetrahydrofolate cyclohydrolase: folD (RI845_13020), folD (RI845_15265).
- 5,10-Methenyltetrahydrofolate => 5,10-Methylenetetrahydrofolate. 5,10-Methylenetetrahydrofolate + NADP+ <=> 5,10-Methenyltetrahydrofolate + NADPH (R01220, EC 1.5.1.5). Catalysed by methylenetetrahydrofolate dehydrogenase (NADP+) / methenyltetrahydrofolate cyclohydrolase: folD.
- 5,10-Methylenetetrahydrofolate => 5-Methyltetrahydrofolate. 5-Methyltetrahydrofolate + NAD+ <=> 5,10-Methylenetetrahydrofolate + NADH + H+ (R07168, EC 1.5.1.54). Catalysed by methylenetetrahydrofolate reductase (NADH): metF (RI845_01225).
- Acetyl-CoA <=> Acetyl phosphate. Acetyl-CoA + Orthophosphate <=> CoA + Acetyl phosphate (R00230, EC 2.3.1.8). Catalysed by phosphate acetyltransferase: pta (RI845_11490).
- Acetate => Acetyl-CoA. ATP + Acetate + CoA <=> AMP + Diphosphate + Acetyl-CoA (R00235, EC 6.2.1.1). Catalysed by acetyl-CoA synthetase: acs (RI845_00625), acs (RI845_04915).

Modules complete in this genome
- Phosphate acetyltransferase-acetate kinase pathway, acetyl-CoA => acetate (M00579)
